Organism: Tarenaya hassleriana
Source: MapMan bin assignment (PLAZA 5.0)

Genes assigned to this bin (2):
- THA.LOC104801183
- THA.LOC104815956

MapMan bin: Chromatin organisation > nucleosome remodeling > SWI/SNF chromatin remodeling complexes > core modules > component SWP73
Identifier: 12.4.1.1.3
Parent bin: Chromatin organisation > nucleosome remodeling > SWI/SNF chromatin remodeling complexes > core modules
